prednisolone pharmacodynamics pathway
Rattus rattus, Rat Genome Database Pathway Ontology annotations

The pathway of prednisolone-target interaction and of the biochemical or physiological responses to drug. used to treat a wide range of inflammatory and autoimmune conditions, and also allergic reactions. Genetic variations can cause differences in the response of the organism to the drug.

Identifier: PW:0002487
Parent terms: is a prednisolone drug pathway
Evidence codes: ISO sequence orthology

Genes annotated directly (2):
- Hsp90aa1 (heat shock protein 90 alpha family class A member 1): ISO from SMPDB
- Nr3c1 (nuclear receptor subfamily 3 group C member 1): ISO from SMPDB
